Organism: Panicum hallii
Source: MapMan bin assignment (PLAZA 5.0)

Genes assigned to this bin (1):
- Pahal.6G037100

MapMan bin: Cell cycle organisation > DNA replication > preinitiation > DNA topoisomerase (TOP1)
Identifier: 13.2.1.5
Parent bin: Cell cycle organisation > DNA replication > preinitiation
